Organism: Musa acuminata
Source: MapMan bin assignment (PLAZA 5.0)

Genes assigned to this bin (1):
- Ma09_g00010

MapMan bin: Protein biosynthesis > organelle machinery > plastidial ribosome > large ribosomal subunit proteome > component psRPL13
Identifier: 17.7.2.1.11
Parent bin: Protein biosynthesis > organelle machinery > plastidial ribosome > large ribosomal subunit proteome
